Organism: Leptospira ellinghausenii. Proteins placed by automatic annotation (unreviewed entries).

Sub-pathway: 7,8-dihydroneopterin triphosphate from GTP
Step 1 of 1: GTP cyclohydrolase I (EC 3.5.4.16). Genes: folE (LPTSP2_27570, A0A2P2DFN9)
  GTP + H2O = 7,8-dihydroneopterin 3'-triphosphate + formate + H(+) [RHEA:17473]

Pathway: 7,8-dihydroneopterin triphosphate biosynthesis (cofactor biosynthesis) in Leptospira ellinghausenii.
